Regulon: PH01001292G0350 targets
Species: Phyllostachys heterocycla
Database: PlantRegMap
Method: promoter motif matches that lie in conserved elements or pass the FunTFBS conservation filter

Targets with a functional binding site (FunTFBS) (5):
PH01001331G0040, PH01000499G0680, PH01000656G0670, PH01002263G0240, PH01000080G1300

Targets with a motif in a conserved element (14):
PH01000047G0020, PH01000053G1380, PH01000154G1220, PH01000157G0430, PH01000182G0930, PH01000363G0270, PH01000544G0520, PH01000859G0330, PH01000985G0260, PH01001113G0650, PH01001461G0400, PH01001845G0150, PH01003475G0030, PH01005048G0020
